2-oxoglutarate decarboxylation to succinyl-CoA

Organism: Zea mays M37W
Source: MaizeGDB_E2P2_M37W E2P2 pathway table (computationally predicted pathway/genome database)

Identifier: PWY-5084
Synonyms: 2-oxoglutarate dehydrogenase complex; 2-ketoglutarate dehydrogenase complex; 2-oxoglutarate dehydrogenase system; 2-ketoglutarate dehydrogenase system; α-ketoglutarate dehydrogenase system
Pathway class: Respiration
Evidence in the reference record: experimental

Summary (from the reference record of this pathway):
General Information: 2-oxo acid dehydrogenase complexes convert 2-oxo acids to the corresponding acyl-CoA derivatives and produce NADH and CO2 in an irreversible reaction. Five members of this family are known at present, including the pyruvate decarboxylase complex (PDHC, see pyruvate decarboxylation to acetyl CoA), the α-ketoglutarate dehydrogenase complex (OGDHC; this pathway) and the glycine decarboxylase complex (GDHC; see photorespiration). They all function at strategic points in (usually aerobic) catabolic pathways and are subject to stringent control [PMID 9655933]. With the exception of GDHC, the 2-oxo acid dehydrogenase complexes share a common structure. They consist of three main components, namely a 2-oxo acid dehydrogenase (E1), a dihydrolipoamide acyltransferase (E2), and dihydrolipoamide dehydrogenase (E3). In mitochondria, the E1 component is a heterodimer composed of two subunits. E1, which contains a thiamin diphosphate cofactor, catalyzes the binding of the 2-oxo acid to the lipoyl group of E2, which then transfers an acyl group (the nature of the acyl group depends on the particular enzyme) to coenzyme A, forming an acyl-CoA, while reducing the lipoyl group to dihydrolipoyl. E3 then transfers the protons to NAD+, forming NADH and restoring the dihydrolipoyllysine group back to lipoyllysine. The pathway illustrated here presents the reactions catalyzed by the α-ketoglutarate dehydrogenase complex, a key enzyme of the TCA cycle II (plants and fungi). These reactions are summarized by the general reaction 2-oxoglutarate + coenzyme A + NAD+ → succinyl-CoA + CO2 + NADH.

Reactions in order:
1. 2-oxoglutarate + a [2-oxoglutarate dehydrogenase E2 protein] N6-lipoyl-L-lysine + H+ => a [2-oxoglutarate dehydrogenase E2 protein] N6-S-succinyldihydrolipoyl-L-lysine + CO2 (EC 1.2.4.2; 2OXOGLUTDECARB-RXN)
   enzyme: oxoglutarate dehydrogenase (succinyl-transferring), encoded by Zm00032ab088180, Zm00032ab283290, Zm00032ab412560, Zm00032ab440610
   follows step 3
2. coenzyme A + a [2-oxoglutarate dehydrogenase E2 protein] N6-S-succinyldihydrolipoyl-L-lysine => succinyl-CoA + a [2-oxoglutarate dehydrogenase E2 protein] N6-dihydrolipoyl-L-lysine (EC 2.3.1.61; RXN0-1147)
   enzyme: dihydrolipoyllysine-residue succinyltransferase, encoded by Zm00032ab087990, Zm00032ab440770
3. a [2-oxoglutarate dehydrogenase E2 protein] N6-dihydrolipoyl-L-lysine + NAD+ => a [2-oxoglutarate dehydrogenase E2 protein] N6-lipoyl-L-lysine + NADH + H+ (EC 1.8.1.4; RXN-7716)
   enzyme: dihydrolipoyl dehydrogenase, encoded by Zm00032ab134760, Zm00032ab205670, Zm00032ab355770, Zm00032ab356110, Zm00032ab361230

Genes (11): Zm00032ab088180, Zm00032ab283290, Zm00032ab412560, Zm00032ab440610, Zm00032ab087990, Zm00032ab440770, Zm00032ab134760, Zm00032ab205670, Zm00032ab355770, Zm00032ab356110, Zm00032ab361230
